Organism: Pisolithus microcarpus 441. Proteins placed by automatic annotation (unreviewed entries).

Member: nitrite reductase [NAD(P)H] (EC 1.7.1.4); nitrite reductase (NADH) (EC 1.7.1.15). Genes: PISMIDRAFT_676664 (A0A0C9YM79)
  NH4(+) + 3 NAD(+) + 2 H2O = nitrite + 3 NADH + 5 H(+) [RHEA:24628]
  NH4(+) + 3 NADP(+) + 2 H2O = nitrite + 3 NADPH + 5 H(+) [RHEA:24632]

Pathway: nitrate reduction (assimilation) (nitrogen metabolism) in Pisolithus microcarpus 441.
